Glycolysis in Limosilactobacillus secaliphilus

Class: Carbohydrate degradation. Proteins placed by automatic annotation (unreviewed entries).

Sub-pathway: D-glyceraldehyde 3-phosphate and glycerone phosphate from D-glucose
Step 2 of 4: glucose-6-phosphate isomerase (EC 5.3.1.9). Genes: pgi (IV45_GL001240, A0A0R2I777)
  alpha-D-glucose 6-phosphate = beta-D-fructose 6-phosphate [RHEA:11816]

Sub-pathway: D-glyceraldehyde 3-phosphate from glycerone phosphate
Step 1 of 1: triose-phosphate isomerase (EC 5.3.1.1). Genes: tpiA (IV45_GL000281, A0A0R2I5Q4), tpiA (IV45_GL001272, A0A0R2I7B1)
  D-glyceraldehyde 3-phosphate = dihydroxyacetone phosphate [RHEA:18585]

Sub-pathway: pyruvate from D-glyceraldehyde 3-phosphate
Step 2 of 5: phosphoglycerate kinase (EC 2.7.2.3). Genes: pgk (IV45_GL001273, A0A0R2IBG3)
  (2R)-3-phosphoglycerate + ATP = (2R)-3-phospho-glyceroyl phosphate + ADP [RHEA:14801]
Step 3 of 5: phosphoglycerate mutase (2,3-diphosphoglycerate-dependent) (EC 5.4.2.11); phosphoglycerate mutase (2,3-diphosphoglycerate-independent) (EC 5.4.2.12). Genes: gpmA (IV45_GL001360, A0A0R2I3T9), gpmA (IV45_GL001105, A0A0R2IB15)
  (2R)-2-phosphoglycerate = (2R)-3-phosphoglycerate [RHEA:15901]
Step 4 of 5: phosphopyruvate hydratase (EC 4.2.1.11). Genes: eno (IV45_GL001271, A0A0R2IA37)
  (2R)-2-phosphoglycerate = phosphoenolpyruvate + H2O [RHEA:10164]
Step 5 of 5: pyruvate kinase (EC 2.7.1.40). Genes: IV45_GL000475 (A0A0R2I111)
  pyruvate + ATP = phosphoenolpyruvate + ADP + H(+) [RHEA:18157]
